Citric acid cycle in Bacillus massiliosenegalensis JC6
Subsystem of AGORA2 Bacillus massiliosenegalensis JC6, a genome-scale metabolic model of Bacillus massiliosenegalensis JC6, version 2.01. It holds 21 reactions and 25 genes.

- Citrate ⇌ cis-Aconitate + H2O in the cytosol. aconitase (half-reaction A, Citrate hydro-lyase) (EC 4.2.1.3), encoded by (BMSHG_RS22605 or BMSHG_RS20590) and unknown gene.
- cis-Aconitate + H2O ⇌ Isocitrate in the cytosol. aconitase (half-reaction B, Isocitrate hydro-lyase) (EC 4.2.1.3), encoded by unknown gene and (BMSHG_RS20590 or BMSHG_RS22605).
- Isocitrate → glyoxylate + Succinate in the cytosol. Isocitrate lyase (EC 4.1.3.1), encoded by BMSHG_RS16150.
- FAD + Succinate ⇌ FADH2 + Fumarate in the cytosol. succinate dehydrogenase (EC 1.3.5.2), encoded by BMSHG_RS12215 and (BMSHG_RS07095 or BMSHG_RS12205) and (BMSHG_RS12210 or BMSHG_RS07100).
- Fumarate + Menaquinol 8 → Menaquinone 8 + Succinate in the cytosol. fumarate reductase (EC 1.3.99.1), encoded by (BMSHG_RS07100 or BMSHG_RS12210) or unknown genes and BMSHG_RS12215) or ((BMSHG_RS07095 or BMSHG_RS12205) and (BMSHG_RS07100 or BMSHG_RS12210)).
- L-malate + Menaquinone 8 → Menaquinol 8 + Oxaloacetate in the cytosol. Malate dehydrogenase (menaquinone 8 as acceptor) (EC 1.1.5.4), encoded by BMSHG_RS00555.
- L-malate + NAD+ ⇌ H+ + NADH + Oxaloacetate in the cytosol. Malate Dehydrogenase (EC 1.1.1.299, 1.1.1.37), encoded by BMSHG_RS12580 or BMSHG_RS09495.
- Citrate + CoA + H+ ⇌ Acetyl-CoA + H2O + Oxaloacetate in the cytosol. Oxaloacetate synthase, reversible (EC 2.3.3.1, 2.3.3.3, 4.1.3.7), encoded by BMSHG_RS12330 or BMSHG_RS15560 or BMSHG_RS12590.
- ATP + Oxaloacetate ⇌ ADP + CO2 + Phosphoenolpyruvate in the cytosol. phosphoenolpyruvate carboxykinase (EC 4.1.1.49), encoded by BMSHG_RS13155.
- Ubiquinone-8 + Succinate → Fumarate + Ubiquinol-8 in the cytosol. succinate dehydrogenase (irreversible) (EC 1.3.5.2), encoded by (BMSHG_RS12210 or BMSHG_RS07100) or (unknown gene and BMSHG_RS12215 and unknown genes or ((BMSHG_RS07095 or BMSHG_RS12205) and (BMSHG_RS12210 or BMSHG_RS07100)).
- 2-Demethylmenaquinol 8 + Fumarate → 2-Demethylmenaquinone 8 + Succinate in the cytosol. fumarate reductase (EC 1.3.99.1), encoded by (BMSHG_RS12210 or BMSHG_RS07100) or (unknown gene and BMSHG_RS12215 and unknown genes or ((BMSHG_RS07100 or BMSHG_RS12210) and (BMSHG_RS07095 or BMSHG_RS12205)).
- ATP + CoA + Succinate ⇌ ADP + phosphate + Succinyl-CoA in the cytosol. succinyl-CoA synthetase (ADP-forming) (EC 6.2.1.5), encoded by BMSHG_RS02225 and BMSHG_RS02230.
- CO2 + Reduced ferredoxin + Succinyl-CoA ⇌ 2-Oxoglutarate + CoA + Oxidized ferredoxin + H+ in the cytosol. 2-oxoglutarate synthase (rev) (EC 1.2.7.3), encoded by BMSHG_RS01755 or BMSHG_RS01750.
- 2-Oxoglutarate + H+ + Thiamine diphosphate → 3-Carboxy-1-hydroxypropyl-ThPP + CO2 in the cytosol. 2-oxoglutarate dehydrogenase (EC 1.2.4.2), encoded by BMSHG_RS17010.
- 3-Carboxy-1-hydroxypropyl-ThPP + lipoamide ⇌ S-Succinyldihydrolipoamide + Thiamine diphosphate in the cytosol. 3-Carboxy-1-hydroxypropyl-ThPP:lipoamide (EC 1.2.4.2), encoded by BMSHG_RS17010.
- dihydrolipoamide + Succinyl-CoA → S-Succinyldihydrolipoamide + CoA in the cytosol. succinyl-CoA:enzyme N6-(dihydrolipoyl)lysine S-succinyltransferase, irreversible, encoded by BMSHG_RS17005.
- Fumarate + Ubiquinol-8 → Ubiquinone-8 + Succinate in the cytosol. fumarate reductase (EC 1.3.99.1), no gene assigned.
- Fumarate + H2O ⇌ L-malate in the cytosol. Fumarase (EC 4.2.1.2), encoded by (BMSHG_RS07110 or BMSHG_RS07105 or BMSHG_RS14915) or BMSHG_RS14745.
- FAD + L-malate → FADH2 + Oxaloacetate in the cytosol. (S)-Malate:FAD oxidoreductase, irreversible, encoded by BMSHG_RS00555.
- L-malate + Ubiquinone-8 → Oxaloacetate + Ubiquinol-8 in the cytosol. Malate dehydrogenase (ubiquinone 8 as acceptor) (EC 1.1.5.4), encoded by BMSHG_RS00555.
- FADH2 + Ubiquinone-8 ⇌ FAD + Ubiquinol-8 in the cytosol. succinate dehyrdogenase (EC 1.3.99.1), encoded by ((BMSHG_RS12210 or BMSHG_RS07100) and (BMSHG_RS12205 or BMSHG_RS07095)) or BMSHG_RS12215.